One subsystem of Aeromonas_bestiarum_S23_bc23_testmultiplegenomes (TheMEMOLab/SalmonMicrobialGenomeAtlas_SMGA), a genome-scale metabolic model of Aeromonas bestiarum: 12 reactions and 13 genes.
The model file names no subsystems; reactions are grouped by the subsystem or pathway that their identifiers have in BiGG, VMH, KEGG or MetaCyc, so a group may be only a fragment of its pathway.

- H2O + GTP => Formamidopyrimidine nucleoside triphosphate in the cytosol. GTP 8 9 hydrolase (EC 3.5.4.16), encoded by Aeromonas_bestiarum_S23_bc23__testmultiplegenomes.RAST.CDS.1994.
- H2O + Formamidopyrimidine nucleoside triphosphate <=> H+ + Formate + 2,5-Diaminopyrimidine nucleoside triphosphate in the cytosol. formamidopyrimidine nucleoside triphosphate amidohydrolase (EC 3.5.4.16), encoded by Aeromonas_bestiarum_S23_bc23__testmultiplegenomes.RAST.CDS.1994.
- 2,5-Diaminopyrimidine nucleoside triphosphate <=> 2,5-Diamino-6-(5-triphosphoryl-3,4-trihydroxy-2-oxopentyl)- amino-4-oxopyrimidine in the cytosol. 2 5 Diaminopyrimidine nucleoside triphosphate mutase (EC 3.5.4.16), encoded by Aeromonas_bestiarum_S23_bc23__testmultiplegenomes.RAST.CDS.1994.
- 2,5-Diamino-6-(5-triphosphoryl-3,4-trihydroxy-2-oxopentyl)- amino-4-oxopyrimidine => H2O + 2-Amino-4-hydroxy-6-(erythro-1,2,3-trihydroxypropyl)dihydropteridine triphosphate in the cytosol. 2 Amino 4 hydroxy 6 erythro 1 2 3 trihydroxypropyl dihydropteridine triphosphate hydrolase (EC 3.5.4.16), encoded by Aeromonas_bestiarum_S23_bc23__testmultiplegenomes.RAST.CDS.705 or Aeromonas_bestiarum_S23_bc23__testmultiplegenomes.RAST.CDS.1994.
- 3 H2O + 2-Amino-4-hydroxy-6-(erythro-1,2,3-trihydroxypropyl)dihydropteridine triphosphate => 3 H+ + 3 Phosphate + Dihydroneopterin in the cytosol. 2 Amino 4 hydroxy 6 erythro 1 2 3 trihydroxypropyl dihydropteridine triphosphate phosphohydrolase alkaline optimum (EC 3.1.3.1), encoded by Aeromonas_bestiarum_S23_bc23__testmultiplegenomes.RAST.CDS.742 or Aeromonas_bestiarum_S23_bc23__testmultiplegenomes.RAST.CDS.741.
- Dihydroneopterin <=> 6-hydroxymethyl dihydropterin + Glycolaldehyde in the cytosol. 2 amino 4 hydroxy 6 D erythro 1 2 3 trihydroxypropyl 7 8 dihydropteridine glycolaldehyde lyase (EC 4.1.2.25), encoded by Aeromonas_bestiarum_S23_bc23__testmultiplegenomes.RAST.CDS.4200.
- 4-Aminobenzoate + 6-hydroxymethyl dihydropterin <=> H2O + Dihydropteroate in the cytosol. 2 amino 4 hydroxy 6 hydroxymethyl 7 8 dihydropteridine 4 aminobenzoate 2 amino 4 hydroxydihydropteridine 6 methenyltransferase (EC 2.5.1.15), encoded by Aeromonas_bestiarum_S23_bc23__testmultiplegenomes.RAST.CDS.224 or (Aeromonas_bestiarum_S23_bc23__testmultiplegenomes.RAST.CDS.4492 or Aeromonas_bestiarum_S23_bc23__testmultiplegenomes.RAST.CDS.3945 or Aeromonas_bestiarum_S23_bc23__testmultiplegenomes.RAST.CDS.4199).
- ATP + L-Glutamate + Dihydropteroate => H+ + ADP + Phosphate + 7,8-Dihydrofolate in the cytosol. 7 8 dihydropteroate L glutamate ligase ADP forming (EC 6.3.2.12, 6.3.2.17), encoded by Aeromonas_bestiarum_S23_bc23__testmultiplegenomes.RAST.CDS.920 and Aeromonas_bestiarum_S23_bc23__testmultiplegenomes.RAST.CDS.920.
- ATP + 6-hydroxymethyl dihydropterin => H+ + AMP + 6-hydroxymethyl-dihydropterin pyrophosphate in the cytosol. ATP 2 amino 4 hydroxy 6 hydroxymethyl 7 8 dihydropteridine 6 pyrophosphotransferase (EC 2.7.6.3), encoded by Aeromonas_bestiarum_S23_bc23__testmultiplegenomes.RAST.CDS.3945 or Aeromonas_bestiarum_S23_bc23__testmultiplegenomes.RAST.CDS.4492 or Aeromonas_bestiarum_S23_bc23__testmultiplegenomes.RAST.CDS.4199.
- 4-Aminobenzoate + 6-hydroxymethyl-dihydropterin pyrophosphate => H+ + Diphosphate + Dihydropteroate in the cytosol. 2 amino 4 hydroxy 6 hydroxymethyl 7 8 dihydropteridine diphosphate 4 aminobenzoate 2 amino 4 hydroxydihydropteridine 6 methenyltransferase (EC 2.5.1.15), encoded by Aeromonas_bestiarum_S23_bc23__testmultiplegenomes.RAST.CDS.224 or (Aeromonas_bestiarum_S23_bc23__testmultiplegenomes.RAST.CDS.4199 or Aeromonas_bestiarum_S23_bc23__testmultiplegenomes.RAST.CDS.4492 or Aeromonas_bestiarum_S23_bc23__testmultiplegenomes.RAST.CDS.3945).
- L-Glutamine + Chorismate <=> L-Glutamate + 4-amino-4-deoxychorismate in the cytosol. chorismate L glutamine aminotransferase (EC 2.6.1.85), encoded by Aeromonas_bestiarum_S23_bc23__testmultiplegenomes.RAST.CDS.347 or Aeromonas_bestiarum_S23_bc23__testmultiplegenomes.RAST.CDS.1237.
- 4-amino-4-deoxychorismate => H+ + Pyruvate + 4-Aminobenzoate in the cytosol. 4 amino 4 deoxychorismate pyruvate lyase (EC 4.1.3.38), encoded by Aeromonas_bestiarum_S23_bc23__testmultiplegenomes.RAST.CDS.1415.

Genes: Aeromonas_bestiarum_S23_bc23__testmultiplegenomes.RAST.CDS.1994, Aeromonas_bestiarum_S23_bc23__testmultiplegenomes.RAST.CDS.347, Aeromonas_bestiarum_S23_bc23__testmultiplegenomes.RAST.CDS.1237, Aeromonas_bestiarum_S23_bc23__testmultiplegenomes.RAST.CDS.920, Aeromonas_bestiarum_S23_bc23__testmultiplegenomes.RAST.CDS.224, Aeromonas_bestiarum_S23_bc23__testmultiplegenomes.RAST.CDS.4492, Aeromonas_bestiarum_S23_bc23__testmultiplegenomes.RAST.CDS.3945, Aeromonas_bestiarum_S23_bc23__testmultiplegenomes.RAST.CDS.4199, Aeromonas_bestiarum_S23_bc23__testmultiplegenomes.RAST.CDS.4200, Aeromonas_bestiarum_S23_bc23__testmultiplegenomes.RAST.CDS.742, Aeromonas_bestiarum_S23_bc23__testmultiplegenomes.RAST.CDS.741, Aeromonas_bestiarum_S23_bc23__testmultiplegenomes.RAST.CDS.705, Aeromonas_bestiarum_S23_bc23__testmultiplegenomes.RAST.CDS.1415

Subsystem: Folate biosynthesis